MapMan bin: Cellular respiration > oxidative phosphorylation > alternative NAD(P)H dehydrogenase activities > type-II NAD(P)H dehydrogenase activities > NAD(P)H dehydrogenase (NDA)
Species: Helianthus annuus
Database: MapMan bin assignment (PLAZA 5.0)
Identifier: 2.4.2.1.1
Parent bin: Cellular respiration > oxidative phosphorylation > alternative NAD(P)H dehydrogenase activities > type-II NAD(P)H dehydrogenase activities

Genes assigned to this bin (3):
- HanXRQChr01g0010741
- HanXRQChr16g0517761
- HanXRQChr08g0214031
